L-leucine biosynthesis in Chryseobacterium fistulae

Class: Amino-acid biosynthesis. Proteins placed by automatic annotation (unreviewed entries).

Sub-pathway: L-leucine from 3-methyl-2-oxobutanoate
Step 2 of 4: 3-isopropylmalate dehydratase (EC 4.2.1.33). Genes: leuD1 (CHRY9393_01559, A0A6N4XRD8), leuC1 (CHRY9393_01560, A0A6N4XTZ0)
  (2R,3S)-3-isopropylmalate = (2S)-2-isopropylmalate [RHEA:32287]
Step 3 of 4: 3-isopropylmalate dehydrogenase (EC 1.1.1.85). Genes: leuB (CHRY9393_01558, A0A6N4XVG7)
  (2R,3S)-3-isopropylmalate + NAD(+) = 4-methyl-2-oxopentanoate + CO2 + NADH [RHEA:32271]
Step 4 of 4: branched-chain-amino-acid transaminase (EC 2.6.1.42). Genes: ilvE_1 (CHRY9393_00025, A0A6N4XQR8)
  L-leucine + 2-oxoglutarate = 4-methyl-2-oxopentanoate + L-glutamate [RHEA:18321]
  L-isoleucine + 2-oxoglutarate = (S)-3-methyl-2-oxopentanoate + L-glutamate [RHEA:24801]
  L-valine + 2-oxoglutarate = 3-methyl-2-oxobutanoate + L-glutamate [RHEA:24813]
Step 4 of 4: branched-chain-amino-acid transaminase (EC 2.6.1.42). Genes: ilvE_2 (CHRY9393_01037, A0A6N4XLU7)
  L-isoleucine + 2-oxoglutarate = (S)-3-methyl-2-oxopentanoate + L-glutamate [RHEA:24801]
  L-valine + 2-oxoglutarate = 3-methyl-2-oxobutanoate + L-glutamate [RHEA:24813]
  L-leucine + 2-oxoglutarate = 4-methyl-2-oxopentanoate + L-glutamate [RHEA:18321]
